Organism: Thiopseudomonas denitrificans. Proteins placed by automatic annotation (unreviewed entries).

Member. Genes: DFQ45_101109 (A0A4V3D5G2)
  apo-[peptidyl-carrier protein] + CoA = holo-[peptidyl-carrier protein] + adenosine 3',5'-bisphosphate + H(+) [RHEA:46228]
  apo-[aryl-carrier protein] + CoA = holo-[aryl-carrier protein] + adenosine 3',5'-bisphosphate + H(+) [RHEA:48404]

Pathway: enterobactin biosynthesis (siderophore biosynthesis) in Thiopseudomonas denitrificans.
